Glutathione metabolism - Nitrosomonas communis
KEGG pathway nco00480
Organism: Nitrosomonas communis (Prokaryotes > Bacteria > Betaproteobacteria > Nitrosomonas)
Projected from a reference pathway through KEGG orthologs, so not all of it need apply to this organism.
Class: Metabolism > Metabolism of other amino acids

[Glutathione biosynthesis, glutamate => glutathione (module M00118, complete in this genome)]
1) L-Glutamate => gamma-L-Glutamyl-L-cysteine. ATP + L-Glutamate + L-Cysteine <=> ADP + Orthophosphate + gamma-L-Glutamyl-L-cysteine (R00894, EC 6.3.2.2). Catalysed by glutamate---cysteine ligase: AAW31_05870; glutamate---cysteine ligase / carboxylate-amine ligase: AAW31_09670.
2) gamma-L-Glutamyl-L-cysteine => Glutathione. ATP + gamma-L-Glutamyl-L-cysteine + Glycine <=> ADP + Orthophosphate + Glutathione (R00497, EC 6.3.2.3). Catalysed by glutathione synthase: AAW31_05865.

[Further reactions]
  Glutathione => Glutathione disulfide. Hydrogen peroxide + 2 Glutathione <=> Glutathione disulfide + 2 H2O (R00274, EC 1.11.1.9). Catalysed by glutathione peroxidase: AAW31_02555, AAW31_15415.
  Cys-Gly => Glycine + L-Cysteine. Cys-Gly + H2O <=> L-Cysteine + Glycine (R00899, EC 3.4.11.1). Catalysed by leucyl aminopeptidase: AAW31_00775, AAW31_17715.
  R-S-Cysteinylglycine => S-Substituted L-cysteine + Glycine. R-S-Cysteinylglycine + H2O <=> S-Substituted L-cysteine + Glycine (R04951, EC 3.4.11.1). Catalysed by leucyl aminopeptidase: AAW31_00775, AAW31_17715.
  NADP+ => NADPH. Isocitrate + NADP+ <=> 2-Oxoglutarate + CO2 + NADPH + H+ (R00267, EC 1.1.1.42). Catalysed by isocitrate dehydrogenase: AAW31_16195.
  NADP+ => NADPH. 6-Phospho-D-gluconate + NADP+ <=> D-Ribulose 5-phosphate + CO2 + NADPH + H+ (R01528, EC 1.1.1.44). Catalysed by 6-phosphogluconate dehydrogenase: AAW31_07280.
  NADP+ => NADPH. beta-D-Glucose 6-phosphate + NADP+ <=> D-Glucono-1,5-lactone 6-phosphate + NADPH + H+ (R02736, EC 1.1.1.363, 1.1.1.49). Catalysed by glucose-6-phosphate 1-dehydrogenase: AAW31_07275, AAW31_18045.
  L-Ornithine => Putrescine. L-Ornithine <=> Putrescine + CO2 (R00670, EC 4.1.1.17). Catalysed by ornithine decarboxylase: AAW31_08850.

[Modules complete in this genome]
  Glutathione biosynthesis, glutamate => glutathione (M00118)
